Card9
Organism: Rattus norvegicus (translated from human by orthology)
Evidence: text mining, prediction, high-throughput screens or automatic expansion of pathway diagrams; not curated as such by hand
Identifier: A0A8I6A3T6

Text-mined or predicted regulation:
1. Transcription factors without a cited paper, each regulates transcription of Card9: A0A8I5ZMQ8, A6KC47, Egr1, Ets1, Foxp1, Mitf, Tfap2c, Zfp263 [PAZAR, DoRothEA confidence D]; Mynn, Srebf2 [ReMap, DoRothEA confidence D]; Spi1 [ARACNe-GTEx, PAZAR, DoRothEA confidence D]